Organism: Chenopodium quinoa
Source: MapMan bin assignment (PLAZA 5.0)

Genes assigned to this bin (2):
- AUR62015899
- LOC110720865 (serine/threonine-protein phosphatase PP-X isozyme 2)

MapMan bin: Protein modification > phosphorylation > protein serine/threonine phosphatase superfamily > PPP Fe-Zn-dependent phosphatase families > PP4-class phosphatase complex > catalytic component PP4c
Identifier: 18.4.25.1.3.1
Parent bin: Protein modification > phosphorylation > protein serine/threonine phosphatase superfamily > PPP Fe-Zn-dependent phosphatase families > PP4-class phosphatase complex
